MapMan bin: Photosynthesis > photophosphorylation > photosystem I > PS-I complex > component PsaK
Species: Durio zibethinus
Database: MapMan bin assignment (PLAZA 5.0)
Identifier: 1.1.4.2.11
Parent bin: Photosynthesis > photophosphorylation > photosystem I > PS-I complex

Genes assigned to this bin (3):
- Duzib132G0868
- Duzib248G0887
- Duzib052G0655
